L-methionine biosynthesis via de novo pathway in Flavobacterium gillisiae

Class: Amino-acid biosynthesis. Proteins placed by automatic annotation (unreviewed entries).

Sub-pathway: L-homocysteine from O-succinyl-L-homoserine
Step 1 of 1. Genes: metZ (SAMN05443667_10664, A0A1H4CJD1)
  O-succinyl-L-homoserine + hydrogen sulfide = L-homocysteine + succinate [RHEA:27826]

Sub-pathway: L-homoserine from L-aspartate
Step 1 of 3: aspartate kinase (EC 2.7.2.4). Genes: SAMN05443667_1015 (A0A1H3WCV8)
  L-aspartate + ATP = 4-phospho-L-aspartate + ADP [RHEA:23776]
Step 1 of 3: aspartate kinase (EC 2.7.2.4); homoserine dehydrogenase (EC 1.1.1.3). Genes: SAMN05443667_103248 (A0A1H4A8D1), SAMN05443667_10666 (A0A1H4CJG3)
  L-aspartate + ATP = 4-phospho-L-aspartate + ADP [RHEA:23776]
  L-homoserine + NAD(+) = L-aspartate 4-semialdehyde + NADH + H(+) [RHEA:15757]
  L-homoserine + NADP(+) = L-aspartate 4-semialdehyde + NADPH + H(+) [RHEA:15761]
Step 2 of 3: aspartate-semialdehyde dehydrogenase (EC 1.2.1.11). Genes: asd (SAMN05443667_10254, A0A1H3YNR2)
  L-aspartate 4-semialdehyde + phosphate + NADP(+) = 4-phospho-L-aspartate + NADPH + H(+) [RHEA:24284]

Sub-pathway: L-methionine from L-homocysteine (MetE route)
Step 1 of 1: 5-methyltetrahydropteroyltriglutamate--homocysteine S-methyltransferase (EC 2.1.1.14). Genes: metE (SAMN05443667_10123, A0A1H3WEX6)
  5-methyltetrahydropteroyltri-L-glutamate + L-homocysteine = tetrahydropteroyltri-L-glutamate + L-methionine [RHEA:21196]

Sub-pathway: L-methionine from L-homocysteine (MetH route)
Step 1 of 1: methionine synthase (EC 2.1.1.13). Genes: SAMN05443667_10645 (A0A1H4CI44)
  (6S)-5-methyl-5,6,7,8-tetrahydrofolate + L-homocysteine = (6S)-5,6,7,8-tetrahydrofolate + L-methionine [RHEA:11172]
